Glutathione biosynthesis in Methylobacterium nodulans ORS 2060

Class: Sulfur metabolism. Proteins placed by automatic annotation (unreviewed entries).

Sub-pathway: glutathione from L-cysteine and L-glutamate
Step 2 of 2: glutathione synthase (EC 6.3.2.3). Genes: gshB (Mnod_0722, B8IF43)
  gamma-L-glutamyl-L-cysteine + glycine + ATP = glutathione + ADP + phosphate + H(+) [RHEA:13557]
